A KEGG organism pathway
Organism: Rhizobium etli bv. mimosae Mim1 (Prokaryotes > Bacteria > Alphaproteobacteria > Rhizobium)
The steps and any description are KEGG's general ones. This genome's genes are matched to them by orthology.

Reactions
- trans-Cinnamate => cis-3-(3-Carboxyethenyl)-3,5-cyclohexadiene-1,2-diol. trans-Cinnamate + Oxygen + NADH + H+ <=> cis-3-(3-Carboxyethenyl)-3,5-cyclohexadiene-1,2-diol + NAD+ (R06783, EC 1.14.12.19). Catalysed by 3-phenylpropionate/trans-cinnamate dioxygenase ferredoxin reductase component: REMIM1_CH01356, REMIM1_PD00467, REMIM1_CH02678; 3-phenylpropionate/trans-cinnamate dioxygenase ferredoxin component: REMIM1_PD00468, REMIM1_CH02676.
- 5-Carboxy-2-pentenoyl-CoA => (3S)-3-Hydroxyadipyl-CoA. 5-Carboxy-2-pentenoyl-CoA + H2O <=> (3S)-3-Hydroxyadipyl-CoA (R06942, EC 4.2.1.17). Catalysed by enoyl-CoA hydratase: fadB (REMIM1_CH00362).
- (3S)-3-Hydroxyadipyl-CoA => 3-Oxoadipyl-CoA. (3S)-3-Hydroxyadipyl-CoA + NAD+ <=> 3-Oxoadipyl-CoA + NADH + H+ (R06941, EC 1.1.1.157). Catalysed by 3-hydroxybutyryl-CoA dehydrogenase: hbdA (REMIM1_CH03878).
- Phenylpropanoate => cis-3-(Carboxy-ethyl)-3,5-cyclo-hexadiene-1,2-diol. Phenylpropanoate + Oxygen + NADH + H+ <=> cis-3-(Carboxy-ethyl)-3,5-cyclo-hexadiene-1,2-diol + NAD+ (R06782, EC 1.14.12.19). Catalysed by 3-phenylpropionate/trans-cinnamate dioxygenase ferredoxin reductase component: REMIM1_CH01356, REMIM1_PD00467, REMIM1_CH02678; 3-phenylpropionate/trans-cinnamate dioxygenase ferredoxin component: REMIM1_PD00468, REMIM1_CH02676.
- Phenylpyruvate <=> L-Phenylalanine. L-Phenylalanine + 2-Oxoglutarate <=> Phenylpyruvate + L-Glutamate (R00694, EC 2.6.1.1, 2.6.1.57, 2.6.1.9). Catalysed by aspartate aminotransferase: aatA-1 (REMIM1_CH03040), aatA-2 (REMIM1_PF00156), aatA-3 (REMIM1_PF00168); histidinol-phosphate aminotransferase: REMIM1_CH01339, hisC-2 (REMIM1_CH04107), hisC-3 (REMIM1_PE00340), hisC-1 (REMIM1_CH03895); aromatic-amino-acid transaminase: REMIM1_PF00646.
- D-Phenylalanine => Phenylpyruvate. D-Phenylalanine + H2O + Quinone <=> Phenylpyruvate + Ammonia + Hydroquinone (R01374, EC 1.4.5.1). Catalysed by D-amino-acid dehydrogenase: dadA-1 (REMIM1_PC00133), dadA-2 (REMIM1_PF00441).
- Phenylpyruvate => 2-Hydroxyphenylacetate. Phenylpyruvate + Oxygen <=> 2-Hydroxyphenylacetate + CO2 (R01372, EC 1.13.11.27). Catalysed by 4-hydroxyphenylpyruvate dioxygenase: REMIM1_CH01786.
- D-Phenylalanine <=> Phenylpyruvate. D-Phenylalanine + 2-Oxoglutarate <=> Phenylpyruvate + D-Glutamate (R01582, EC 2.6.1.21). Catalysed by D-alanine transaminase: dat (REMIM1_CH02012).
- 2-Phenylacetamide => Phenylacetic acid. 2-Phenylacetamide + H2O <=> Phenylacetic acid + Ammonia (R02540, EC 3.5.1.4). Catalysed by amidase: REMIM1_PA00114, REMIM1_PE00430, REMIM1_PC00123, REMIM1_PA00098.
- L-Phenylalanine => N-Acetyl-L-phenylalanine. Acetyl-CoA + L-Phenylalanine <=> CoA + N-Acetyl-L-phenylalanine (R00693, EC 2.3.1.53). Catalysed by L-phenylalanine/L-methionine N-acetyltransferase: REMIM1_CH02880.
- L-Phenylalanine => 2-Phenylacetamide. L-Phenylalanine + Oxygen <=> 2-Phenylacetamide + CO2 (R00698, EC 1.11.1.21). Catalysed by catalase-peroxidase: katG (REMIM1_PF00004).
- Phenethylamine <=> Phenylacetaldehyde. Phenethylamine + Oxygen + H2O <=> Phenylacetaldehyde + Ammonia + Hydrogen peroxide (R02613, EC 1.4.3.4). Catalysed by monoamine oxidase: REMIM1_PD00425.
- L-Phenylalanine => L-Tyrosine. Tetrahydrobiopterin + L-Phenylalanine + Oxygen <=> Dihydrobiopterin + L-Tyrosine + H2O (R01795, EC 1.14.16.1). Catalysed by phenylalanine-4-hydroxylase: phhA (REMIM1_CH01782).

Name of this pathway: Phenylalanine metabolism - Rhizobium etli bv. mimosae Mim1
KEGG pathway rel00360
Class: Metabolism > Amino acid metabolism
